Pentose and glucuronate interconversion in Hymenobacter luteus

Class: Carbohydrate metabolism. Proteins placed by automatic annotation (unreviewed entries).

Member: mannonate dehydratase (EC 4.2.1.8). Genes: uxuA (HNQ93_001420, A0A7W9T0G6)
  D-mannonate = 2-dehydro-3-deoxy-D-gluconate + H2O [RHEA:20097]
Member: glucuronate isomerase (EC 5.3.1.12). Genes: uxaC (HNQ93_001530, A0A7W9T1A9)
  aldehydo-D-galacturonate = keto-D-tagaturonate [RHEA:27702]
  D-glucuronate = D-fructuronate [RHEA:13049]
